A KEGG organism pathway
Organism: Ligilactobacillus faecis (Prokaryotes > Bacteria > Bacilli > Ligilactobacillus)
The steps and any description are KEGG's general ones. This genome's genes are matched to them by orthology.

Reaction sequence 1:
(1) Pyruvate + Thiamin diphosphate => 2-(alpha-Hydroxyethyl)thiamine diphosphate. Pyruvate + Thiamin diphosphate <=> 2-(alpha-Hydroxyethyl)thiamine diphosphate + CO2 (R00014, EC 1.2.4.1). Catalysed by pyruvate dehydrogenase E1 component subunit alpha: pdhA (QFX10_06600); pyruvate dehydrogenase E1 component subunit beta: QFX10_06605.
(2) 2-(alpha-Hydroxyethyl)thiamine diphosphate + Enzyme N6-(lipoyl)lysine <=> [Dihydrolipoyllysine-residue acetyltransferase] S-acetyldihydrolipoyllysine + Thiamin diphosphate (R03270, EC 1.2.4.1). Catalysed by pyruvate dehydrogenase E1 component subunit alpha: pdhA; pyruvate dehydrogenase E1 component subunit beta: QFX10_06605.
(3) [Dihydrolipoyllysine-residue acetyltransferase] S-acetyldihydrolipoyllysine => Acetyl-CoA + Enzyme N6-(dihydrolipoyl)lysine. Acetyl-CoA + Enzyme N6-(dihydrolipoyl)lysine <=> CoA + [Dihydrolipoyllysine-residue acetyltransferase] S-acetyldihydrolipoyllysine (R02569, EC 2.3.1.12). Catalysed by pyruvate dehydrogenase E2 component (dihydrolipoyllysine-residue acetyltransferase): QFX10_06610.
Alternative to steps 1-3: Pyruvate => Acetyl-CoA. Pyruvate + CoA + NAD+ <=> Acetyl-CoA + CO2 + NADH + H+ (R00209, EC 1.2.1.104). Catalysed by pyruvate dehydrogenase E1 component subunit alpha: pdhA; pyruvate dehydrogenase E1 component subunit beta: QFX10_06605; dihydrolipoyl dehydrogenase: lpdA (QFX10_06615); pyruvate dehydrogenase E2 component (dihydrolipoyllysine-residue acetyltransferase): QFX10_06610.
(4) Enzyme N6-(dihydrolipoyl)lysine <=> Enzyme N6-(lipoyl)lysine. Enzyme N6-(dihydrolipoyl)lysine + NAD+ <=> Enzyme N6-(lipoyl)lysine + NADH + H+ (R07618, EC 1.8.1.4). Catalysed by dihydrolipoyl dehydrogenase: lpdA.

Further reactions:
Dihydrolipoylprotein <=> Lipoylprotein. Dihydrolipoylprotein + NAD+ <=> Lipoylprotein + NADH + H+ (R03815, EC 1.8.1.4). Catalysed by dihydrolipoyl dehydrogenase: lpdA.
(R)-Lipoate => Lipoyl-AMP. ATP + (R)-Lipoate <=> Diphosphate + Lipoyl-AMP (R07770, EC 6.3.1.20). Catalysed by lipoate---protein ligase: QFX10_06620.
Octanoic acid => [Lipoyl-carrier protein E2]-N6-octanoyl-L-lysine. ATP + Octanoic acid + Lipoyl-carrier protein E2 <=> [Lipoyl-carrier protein E2]-N6-octanoyl-L-lysine + AMP + Diphosphate (R12429, EC 6.3.1.20). Catalysed by lipoate---protein ligase: QFX10_06620.
(R)-Lipoate => Lipoylprotein. ATP + (R)-Lipoate + Glycine cleavage system H <=> Lipoylprotein + AMP + Diphosphate (R12433, EC 6.3.1.20). Catalysed by lipoate---protein ligase: QFX10_06620.
Dihydrolipoate => Dihydrolipoyl-AMP. ATP + Dihydrolipoate <=> Dihydrolipoyl-AMP + Diphosphate (R12434). Catalysed by lipoate---protein ligase: QFX10_06620.
(R)-Lipoate => Enzyme N6-(lipoyl)lysine. ATP + (R)-Lipoate + Lipoyl-carrier protein E2 <=> Enzyme N6-(lipoyl)lysine + AMP + Diphosphate (R12449, EC 6.3.1.20). Catalysed by lipoate---protein ligase: QFX10_06620.

Name of this pathway: Lipoic acid metabolism - Ligilactobacillus faecis
KEGG pathway lfd00785
Class: Metabolism > Metabolism of cofactors and vitamins

Modules complete in this genome:
Pyruvate oxidation, pyruvate => acetyl-CoA (M00307)
